A KEGG organism pathway
Organism: Columba livia (rock pigeon) (Eukaryotes > Animals > Birds > other Neoaves)
The steps and any description are KEGG's general ones. This genome's genes are matched to them by orthology.

Reaction sequence 1
Step 1: L-Glutamate => gamma-L-Glutamyl-L-cysteine. ATP + L-Glutamate + L-Cysteine <=> ADP + Orthophosphate + gamma-L-Glutamyl-L-cysteine (R00894, EC 6.3.2.2). Catalysed by glutamate---cysteine ligase catalytic subunit: GCLC (102090846); glutamate---cysteine ligase regulatory subunit: GCLM (102090933).
Step 2: gamma-L-Glutamyl-L-cysteine => Glutathione. ATP + gamma-L-Glutamyl-L-cysteine + Glycine <=> ADP + Orthophosphate + Glutathione (R00497, EC 6.3.2.3). Catalysed by glutathione synthase: GSS (102088498).

Further reactions
gamma-L-Glutamyl-L-cysteine => L-Cysteine + 5-Oxoproline. gamma-L-Glutamyl-L-cysteine <=> 5-Oxoproline + L-Cysteine (R02743, EC 4.3.2.9). Catalysed by gamma-glutamylcyclotransferase: GGCT (102083440).
NADPH + Glutathione disulfide => NADP+ + Glutathione. 2 Glutathione + NADP+ <=> Glutathione disulfide + NADPH + H+ (R00115, EC 1.8.1.7). Catalysed by glutathione reductase (NADPH): GSR (102085716).
Glutathione => Glutathione disulfide. Hydrogen peroxide + 2 Glutathione <=> Glutathione disulfide + 2 H2O (R00274, EC 1.11.1.9). Catalysed by glutathione peroxidase: GPX7 (102086760), GPX2 (102092325), GPX8 (102093480), GPX3 (102093919), GPX1 (102096266).
Glutathione => Cys-Gly + L-Glutamate. Glutathione + H2O <=> Cys-Gly + L-Glutamate (R00494, EC 3.4.19.13). Catalysed by gamma-glutamyltranspeptidase / glutathione hydrolase: GGT7 (102095795); gamma-glutamyltranspeptidase / glutathione hydrolase / leukotriene-C4 hydrolase: GGT5 (102093198), GGT1 (102093381).
Cys-Gly => Glycine + L-Cysteine. Cys-Gly + H2O <=> L-Cysteine + Glycine (R00899, EC 3.4.11.1, 3.4.11.2). Catalysed by aminopeptidase N: ANPEP (102086737); cytosol aminopeptidase: LAP3 (102087211).
Glutathione + L-Amino acid => (5-L-Glutamyl)-L-amino acid + Cys-Gly. Glutathione + L-Amino acid <=> Cys-Gly + (5-L-Glutamyl)-L-amino acid (R01262, EC 2.3.2.2). Catalysed by gamma-glutamyltranspeptidase / glutathione hydrolase: GGT7; gamma-glutamyltranspeptidase / glutathione hydrolase / leukotriene-C4 hydrolase: GGT5, GGT1.
(5-L-Glutamyl)-L-amino acid <=> 5-Oxoproline + L-Amino acid (R03749, EC 4.3.2.9). Catalysed by gamma-glutamylcyclotransferase: GGCT.
Glutathione => Glutathione disulfide. Insulin + 2 Glutathione <=> Reduced insulin + Glutathione disulfide (R02824, EC 1.8.4.2). Catalysed by protein-disulfide reductase (glutathione): TXNDC12 (102085011).
Glutathione => Glutathione disulfide. Lipid hydroperoxide + 2 Glutathione <=> Lipid + Glutathione disulfide + 2 H2O (R03167, EC 1.11.1.12). Catalysed by phospholipid-hydroperoxide glutathione peroxidase: GPX4 (102092188).
RX + Glutathione => R-S-Glutathione. RX + Glutathione <=> Halide + R-S-Glutathione (R03522, EC 2.5.1.18). Catalysed by glutathione S-transferase: MGST2 (102084637), MGST1 (102086243), MGST3 (102087075), GSTO1 (102091387), 102091934, 102092116, GSTT2B (102092280), 102092294, 102092463, 102092476, 102092657, 102092932, 102096564; prostaglandin-H2 D-isomerase / glutathione transferase: HPGDS (102094022), synthase; glutathione S-transferase kappa 1: GSTK1 (102095701); glutathione transferase: LANCL1 (102095254).
R-S-Glutathione => R-S-Cysteinylglycine + L-Glutamate. R-S-Glutathione + H2O <=> R-S-Cysteinylglycine + L-Glutamate (R03916, EC 2.3.2.2). Catalysed by gamma-glutamyltranspeptidase / glutathione hydrolase: GGT7; gamma-glutamyltranspeptidase / glutathione hydrolase / leukotriene-C4 hydrolase: GGT5, GGT1.
R-S-Cysteinylglycine => S-Substituted L-cysteine + Glycine. R-S-Cysteinylglycine + H2O <=> S-Substituted L-cysteine + Glycine (R04951, EC 3.4.11.1, 3.4.11.2). Catalysed by aminopeptidase N: ANPEP; cytosol aminopeptidase: LAP3.
S-Substituted L-cysteine + Acetyl-CoA => S-Substituted N-acetyl-L-cysteine. Acetyl-CoA + S-Substituted L-cysteine <=> CoA + S-Substituted N-acetyl-L-cysteine (R04950, EC 2.3.1.80). Catalysed by N-acetyltransferase 8: 110365702.
Glutathione => Glutathione disulfide. Protein dithiol + Glutathione disulfide <=> Protein disulfide + 2 Glutathione (R03915, EC 1.8.4.2). Catalysed by protein-disulfide reductase (glutathione): TXNDC12.
Glutathione <=> Cys-Gly + 5-Oxoproline (R11861, EC 4.3.2.7). Catalysed by glutathione-specific gamma-glutamylcyclotransferase: CHAC2 (102089523), CHAC1 (102096729).
Glutathione => Glutathione disulfide. 2 Glutathione + ROOH <=> Glutathione disulfide + H2O + ROH (R12578, EC 1.11.1.27). Catalysed by peroxiredoxin 6: PRDX6 (102097376).
Spermidine => Spermine. S-Adenosylmethioninamine + Spermidine <=> 5'-Methylthioadenosine + Spermine (R02869, EC 2.5.1.22). Catalysed by spermine synthase: SMS (102096362).
Tryparedoxin => Tryparedoxin disulfide. 2'-Deoxyribonucleoside diphosphate + Tryparedoxin disulfide + H2O <=> Ribonucleoside diphosphate + Tryparedoxin (R08363, EC 1.17.4.1). Catalysed by ribonucleoside-diphosphate reductase subunit M1: RRM1 (102092480); ribonucleoside-diphosphate reductase subunit M2: RRM2B (102089725), RRM2 (102098900).
Trypanothione => Trypanothione disulfide. 2'-Deoxyribonucleoside diphosphate + Trypanothione disulfide + H2O <=> Ribonucleoside diphosphate + Trypanothione (R08364, EC 1.17.4.1). Catalysed by ribonucleoside-diphosphate reductase subunit M1: RRM1; ribonucleoside-diphosphate reductase subunit M2: RRM2B, RRM2.
NADP+ => NADPH. Isocitrate + NADP+ <=> 2-Oxoglutarate + CO2 + NADPH + H+ (R00267, EC 1.1.1.42). Catalysed by isocitrate dehydrogenase: IDH2 (102086175), IDH1 (102088917).
NADP+ => NADPH. 6-Phospho-D-gluconate + NADP+ <=> D-Ribulose 5-phosphate + CO2 + NADPH + H+ (R01528, EC 1.1.1.44). Catalysed by 6-phosphogluconate dehydrogenase: PGD (102093534).
NADP+ => NADPH. beta-D-Glucose 6-phosphate + NADP+ <=> D-Glucono-1,5-lactone 6-phosphate + NADPH + H+ (R02736, EC 1.1.1.363, 1.1.1.49). Catalysed by glucose-6-phosphate 1-dehydrogenase: G6PD (102098084).
L-Ornithine => Putrescine. L-Ornithine <=> Putrescine + CO2 (R00670, EC 4.1.1.17). Catalysed by ornithine decarboxylase: ODC1 (102083980).
Putrescine => Spermidine. S-Adenosylmethioninamine + Putrescine <=> 5'-Methylthioadenosine + Spermidine (R01920, EC 2.5.1.16). Catalysed by spermidine synthase: SRM (102094203).
Cadaverine => Aminopropylcadaverine. S-Adenosylmethioninamine + Cadaverine <=> 5'-Methylthioadenosine + Aminopropylcadaverine (R08359, EC 2.5.1.16). Catalysed by spermidine synthase: SRM.

Compounds on the reference map, across all species
NADPH; NADP+; Acetyl-CoA; L-Glutamate; Glycine; Glutathione; Ascorbate; L-Ornithine; L-Cysteine; Glutathione disulfide; Putrescine; L-Amino acid; Spermidine; gamma-L-Glutamyl-L-cysteine; Spermine; RX; Cys-Gly; Cadaverine; 5-Oxoproline; Trypanothione; R-S-Glutathione; Trypanothione disulfide; Bis-gamma-glutamylcystine; (5-L-Glutamyl)-L-amino acid; Dehydroascorbate; S-Substituted L-cysteine; S-Substituted N-acetyl-L-cysteine; R-S-Cysteinylglycine; Glutathionylspermidine; Glutathionylspermine; Bis(glutathionyl)spermine; Bis(glutathionyl)spermine disulfide; Aminopropylcadaverine; Glutathionylaminopropylcadaverine; Homotrypanothione; Homotrypanothione disulfide; Tryparedoxin; Tryparedoxin disulfide

This pathway is Glutathione metabolism - Columba livia (rock pigeon).
KEGG pathway clv00480
Class: Metabolism > Metabolism of other amino acids

Modules complete in this genome
Glutathione biosynthesis, glutamate => glutathione (M00118)

Related pathways
Arginine biosynthesis; Alanine, aspartate and glutamate metabolism; Cysteine and methionine metabolism; Taurine and hypotaurine metabolism
